# Integrated stress response (ISR) signaling pathway - Mercenaria mercenaria (northern quahog)
KEGG pathway mmer04156
Organism: Mercenaria mercenaria (northern quahog) (Eukaryotes > Animals > other Protostomes > Mollusks)
The steps and any description are KEGG's general ones. This genome's genes are matched to them by orthology.
Class: Cellular Processes > Cell growth and death

[Genes]
- 123524928: translation initiation factor 2 subunit 1 [K03237]
- 123549247: translation initiation factor 2 subunit 2 [K03238]
- 123533798: translation initiation factor eIF-2B subunit alpha [K03239]
- 123557336: translation initiation factor eIF-2B subunit epsilon [K03240]
- 123525156: translation initiation factor eIF-2B subunit gamma [K03241]
- 123551267: translation initiation factor 2 subunit 3 [K03242]
- 123539685: translation initiation factor eIF-2B subunit delta [K03680]
- 123525047: translation initiation factor eIF-2B subunit beta [K03754]
- 123546589: stress-70 protein, mitochondrial-like [K04043]
- 123532833: 60 kDa heat shock protein, mitochondrial-like [K04077; EC 5.6.1.7]
- 123543395: heat shock protein HSP 90-beta-like [K04079]
- 123564103: cyclic AMP-dependent transcription factor ATF-4 [K04374]
- 123533645: serine/threonine-protein phosphatase alpha-2 isoform [K06269; EC 3.1.3.16]
- 123535518: serine/threonine-protein phosphatase alpha-3 isoform-like isoform X1 [K06269; EC 3.1.3.16]
- 123535544: serine/threonine-protein phosphatase PP1-beta catalytic subunit isoform X1 [K06269; EC 3.1.3.16]
- 123564754: uncharacterized protein LOC123564754 [K06269; EC 3.1.3.16]
- 123529605: serine/threonine-protein kinase mTOR [K07203; EC 2.7.11.1]
- 123564379: regulatory associated protein of mTOR [K07204]
- 123536089: putative glutathione-specific gamma-glutamylcyclotransferase 2 [K07232; EC 4.3.2.7]
- 123536494: putative glutathione-specific gamma-glutamylcyclotransferase 2 [K07232; EC 4.3.2.7]
- 123528316: gamma-aminobutyric acid receptor-associated protein [K08341]
- 123548535: gamma-aminobutyric acid receptor-associated protein-like 2 [K08341]
- 123546001: eukaryotic translation initiation factor 2-alpha kinase 3 [K08860; EC 2.7.11.1]
- 123537169: endoplasmic reticulum chaperone BiP-like [K09490; EC 5.6.1.10]
- 123537239: endoplasmic reticulum chaperone BiP-like [K09490; EC 5.6.1.10]
- 123561971: telomere length regulation protein TEL2 homolog [K11137]
- 123549568: eukaryotic translation initiation factor 2-alpha kinase 1 [K16194; EC 2.7.11.1]
- 123543719: eukaryotic translation initiation factor 2-alpha kinase 4 [K16196; EC 2.7.11.1]
- 123546527: DEP domain-containing mTOR-interacting protein [K20402]
- 123526143: TELO2-interacting protein 1 homolog [K20403]
- 123535485: coiled-coil-helix-coiled-coil-helix domain-containing protein 2 [K22758]
- 123524032: metalloendopeptidase OMA1, mitochondrial [K23010; EC 3.4.24.-]
